A KEGG organism pathway
Organism: Streptomyces alboflavus (Prokaryotes > Bacteria > Actinomycetota > Streptomyces)
Derived from the reference map by orthology, which does not show that the pathway is active here.

Genes:
- mpa (SMD44_01702): ATPase AAA [K13527]
- psmA (SMD44_01698): proteasome subunit alpha [K03432; EC 3.4.25.1]
- psmB (SMD44_01065): proteasome subunit beta [K03433; EC 3.4.25.1]
- psmB (SMD44_01699): proteasome subunit beta [K03433; EC 3.4.25.1]

This pathway is Proteasome - Streptomyces alboflavus.
KEGG pathway salf03050
Class: Genetic Information Processing > Folding, sorting and degradation
